MapMan bin: Coenzyme metabolism > phylloquinone biosynthesis
Species: Micromonas commoda
Database: MapMan bin assignment (PLAZA 5.0)
Identifier: 7.14
Parent bin: Coenzyme metabolism
Child terms with annotated genes: Coenzyme metabolism > phylloquinone biosynthesis > salvage phytyl-diphosphate biosynthesis (1); Coenzyme metabolism > phylloquinone biosynthesis > isochorismate synthase (ICS) (1); Coenzyme metabolism > phylloquinone biosynthesis > multifunctional phylloquinone biosynthesis protein (PHYLLO) (1); Coenzyme metabolism > phylloquinone biosynthesis > 1,4-dihydroxy-2-naphtoate-phytyltransferase (MenA/ABC4) (2); Coenzyme metabolism > phylloquinone biosynthesis > 2-phytyl-1,4-naphthoquinone methyltransferase (MenG) (1)

Coenzyme metabolism > phylloquinone biosynthesis > salvage phytyl-diphosphate biosynthesis (1):
MCO15G637

Coenzyme metabolism > phylloquinone biosynthesis > isochorismate synthase (ICS) (1):
MCO05G676

Coenzyme metabolism > phylloquinone biosynthesis > multifunctional phylloquinone biosynthesis protein (PHYLLO) (1):
- MCO05G676

Coenzyme metabolism > phylloquinone biosynthesis > 1,4-dihydroxy-2-naphtoate-phytyltransferase (MenA/ABC4) (2):
MCO14G084, MCO12G092

Coenzyme metabolism > phylloquinone biosynthesis > 2-phytyl-1,4-naphthoquinone methyltransferase (MenG) (1):
MCO11G191
